Hydrogen sulfide biosynthesis in Corchorus olitorius

Class: Sulfur metabolism. Proteins placed by automatic annotation (unreviewed entries).

Sub-pathway: sulfite from sulfate
Step 2 of 3: adenylyl-sulfate kinase (EC 2.7.1.25). Genes: COLO4_13593 (A0A1R3JW85), COLO4_11572 (A0A1R3K402)
  adenosine 5'-phosphosulfate + ATP = 3'-phosphoadenylyl sulfate + ADP + H(+) [RHEA:24152]
